Pathway: Quorum sensing - Clostridium intestinale
KEGG pathway cint02024
Organism: Clostridium intestinale (Prokaryotes > Bacteria > Clostridia > Clostridium)
Projected from a reference pathway through KEGG orthologs, so not all of it need apply to this organism.
Only part of this genome's gene assignments is listed here.
Class: Cellular Processes > Cellular community - prokaryotes

Genes:
HZF06_06105: zinc dependent phospholipase C family protein [K01114; EC 3.1.4.3]
HZF06_06250: ABC transporter ATP-binding protein [K01995]
HZF06_12435: ABC transporter ATP-binding protein [K01995]
HZF06_06245: ABC transporter ATP-binding protein [K01996]
HZF06_12430: ABC transporter ATP-binding protein [K01996]
HZF06_06260: branched-chain amino acid ABC transporter permease [K01997]
HZF06_12445: branched-chain amino acid ABC transporter permease [K01997]
HZF06_06255: branched-chain amino acid ABC transporter permease [K01998]
HZF06_12440: branched-chain amino acid ABC transporter permease [K01998]
HZF06_06265: ABC transporter substrate-binding protein [K01999]
HZF06_12425: ABC transporter substrate-binding protein [K01999]
HZF06_21875: ABC transporter ATP-binding protein [K02031]
HZF06_21870: ABC transporter ATP-binding protein [K02032]
secA (HZF06_19110): preprotein translocase subunit SecA [K03070; EC 7.4.2.8]
secE (HZF06_21365): preprotein translocase subunit SecE [K03073]
secG (HZF06_05210): preprotein translocase subunit SecG [K03075]
secY (HZF06_21195): preprotein translocase subunit SecY [K03076]
ffh (HZF06_10550): signal recognition particle subunit SRP54 [K03106; EC 3.6.5.4]
ftsY (HZF06_10540): fused signal recognition particle receptor [K03110]
yajC (HZF06_15115): preprotein translocase subunit YajC [K03210]
yidC (HZF06_23990): YidC/Oxa1 family membrane protein insertase [K03217]
hfq (HZF06_10820): host factor-I protein [K03666]
spo0A (HZF06_14435): two-component system, response regulator, stage 0 sporulation protein A [K07699]
HZF06_23485: DMT family transporter [K09936]
HZF06_23725: DMT family transporter [K09936]
HZF06_02930: ATP-binding cassette domain-containing protein [K10823]
HZF06_14890: dipeptide ABC transporter ATP-binding protein [K10823]
ribD (HZF06_22895): diaminohydroxyphosphoribosylaminopyrimidine deaminase / 5-amino-6-(5-phosphoribosylamino)uracil reductase [K11752; EC 3.5.4.26, 1.1.1.193]
HZF06_18945: glycosyltransferase family 2 protein [K12990; EC 2.4.1.-]
HZF06_02910: peptide ABC transporter substrate-binding protein [K15580]
HZF06_14885: peptide ABC transporter substrate-binding protein [K15580]
HZF06_19970: hypothetical protein [K15580]
HZF06_02915: ABC transporter permease [K15581]
HZF06_14905: ABC transporter permease [K15581]
HZF06_02920: ABC transporter permease [K15582]
HZF06_14900: ABC transporter permease [K15582]
HZF06_02925: ABC transporter ATP-binding protein [K15583]
HZF06_14895: ABC transporter ATP-binding protein [K15583]
HZF06_22100: peptidase domain-containing ABC transporter [K20344]
HZF06_22090: HlyD family efflux transporter periplasmic adaptor subunit [K20345]
HZF06_06990: ATP-binding cassette domain-containing protein [K20490]
HZF06_12840: ABC transporter permease [K20491]
